Nonribosomal peptide structures - Pelosinus fermentans
KEGG pathway pft01054
Organism: Pelosinus fermentans (Prokaryotes > Bacteria > other Bacillota > Pelosinus)
The steps and any description are KEGG's general ones. This genome's genes are matched to them by orthology.
Class: Metabolism > Metabolism of terpenoids and polyketides

[Genes]
- JBW_01111: aspartate racemase [K01779; EC 5.1.1.13]
- JBW_03758: aspartate racemase [K01779; EC 5.1.1.13]
